# Porphyrin metabolism - Stutzerimonas stutzeri CCUG 29243
KEGG pathway psc00860
Organism: Stutzerimonas stutzeri CCUG 29243 (Prokaryotes > Bacteria > other Gammaproteobacteria > Stutzerimonas)
Derived from the reference map by orthology, which does not show that the pathway is active here.
Class: Metabolism > Metabolism of cofactors and vitamins

Heme biosynthesis, plants and bacteria, glutamate => heme (module M00121, complete in this genome):
1) L-Glutamate => L-Glutamyl-tRNA(Glu). tRNA(Glu) + L-Glutamate + ATP <=> L-Glutamyl-tRNA(Glu) + Diphosphate + AMP (R05578, EC 6.1.1.17). Catalysed by glutamyl-tRNA synthetase: gltX (A458_15730).
2) L-Glutamyl-tRNA(Glu) => (S)-4-Amino-5-oxopentanoate. L-Glutamyl-tRNA(Glu) + NADPH + H+ <=> (S)-4-Amino-5-oxopentanoate + tRNA(Glu) + NADP+ (R04109, EC 1.2.1.70). Catalysed by glutamyl-tRNA reductase: hemA (A458_04750).
3) (S)-4-Amino-5-oxopentanoate => 5-Aminolevulinate. 5-Aminolevulinate <=> (S)-4-Amino-5-oxopentanoate (R02272, EC 5.4.3.8). Catalysed by glutamate-1-semialdehyde 2,1-aminomutase: A458_02725.
4) 5-Aminolevulinate => Porphobilinogen. 2 5-Aminolevulinate <=> Porphobilinogen + 2 H2O (R00036, EC 4.2.1.24). Catalysed by porphobilinogen synthase: A458_18685.
5) Porphobilinogen => Hydroxymethylbilane. 4 Porphobilinogen + H2O <=> Hydroxymethylbilane + 4 Ammonia (R00084, EC 2.5.1.61). Catalysed by hydroxymethylbilane synthase: hemC (A458_18765).
6) Hydroxymethylbilane => Uroporphyrinogen III. Hydroxymethylbilane <=> Uroporphyrinogen III + H2O (R03165, EC 4.2.1.75). Catalysed by uroporphyrinogen-III synthase: A458_18760.
7) Uroporphyrinogen III => Coproporphyrinogen III. Uroporphyrinogen III <=> Coproporphyrinogen III + 4 CO2 (R03197, EC 4.1.1.37). Catalysed by uroporphyrinogen decarboxylase: hemE (A458_18565).
8) Coproporphyrinogen III => Protoporphyrinogen IX. Coproporphyrinogen III + Oxygen <=> Protoporphyrinogen IX + 2 CO2 + 2 H2O (R03220, EC 1.3.3.3). Catalysed by coproporphyrinogen III oxidase: A458_00190. Alternatively: Coproporphyrinogen III + 2 S-Adenosyl-L-methionine <=> Protoporphyrinogen IX + 2 CO2 + 2 L-Methionine + 2 5'-Deoxyadenosine (R06895, EC 1.3.98.3). Catalysed by oxygen-independent coproporphyrinogen III oxidase: A458_10200, A458_11030, A458_11685.
9) Protoporphyrinogen IX => Protoporphyrin. Protoporphyrinogen IX + 3 Acceptor <=> Protoporphyrin + 3 Reduced acceptor (R12605, EC 1.3.99.-). Catalysed by protoporphyrinogen IX oxidase: A458_11565, A458_18215.
10) Protoporphyrin => Heme. Protoporphyrin + Fe2+ <=> Heme + 2 H+ (R00310, EC 4.98.1.1). Catalysed by protoporphyrin/coproporphyrin ferrochelatase: hemH (A458_10975).

Cobalamin biosynthesis, cobyrinate a,c-diamide => cobalamin (module M00122, complete in this genome):
1) Cob(II)yrinate a,c diamide => Adenosyl cobyrinate a,c diamide. 2 ATP + 2 Cob(II)yrinate a,c diamide + [Reduced NADPH---hemoprotein reductase] <=> 2 Triphosphate + 2 Adenosyl cobyrinate a,c diamide + [Oxidized NADPH---hemoprotein reductase] (R12184, EC 2.5.1.17). Catalysed by cob(I)alamin adenosyltransferase: A458_04880; cob(I)alamin adenosyltransferase: A458_07175.
2) Adenosyl cobyrinate a,c diamide => Adenosyl cobyrinate hexaamide. Adenosyl cobyrinate a,c diamide + 4 L-Glutamine + 4 ATP + 4 H2O <=> Adenosyl cobyrinate hexaamide + 4 L-Glutamate + 4 Orthophosphate + 4 ADP (R05225, EC 6.3.5.10). Catalysed by adenosylcobyric acid synthase: A458_07205.
3) Adenosyl cobyrinate hexaamide => Adenosyl cobinamide. ATP + Adenosyl cobyrinate hexaamide + (R)-1-Aminopropan-2-ol <=> ADP + Orthophosphate + Adenosyl cobinamide (R07302, EC 6.3.1.10). Catalysed by cobalamin biosynthesis protein CobC: A458_07200; adenosylcobinamide-phosphate synthase: A458_07195.
4) Adenosyl cobinamide => Adenosyl cobinamide phosphate. Adenosyl cobinamide + ATP <=> Adenosyl cobinamide phosphate + ADP (R05221, EC 2.7.1.156). Catalysed by adenosylcobinamide kinase / adenosylcobinamide-phosphate guanylyltransferase: cobU (A458_07210). Alternatively: Adenosyl cobinamide + GTP <=> Adenosyl cobinamide phosphate + GDP (R06558, EC 2.7.1.156). Catalysed by adenosylcobinamide kinase / adenosylcobinamide-phosphate guanylyltransferase: cobU.
Alternative to steps 3-4: Adenosyl cobyrinate hexaamide => Adenosyl cobinamide phosphate. Adenosyl cobyrinate hexaamide + D-1-Aminopropan-2-ol O-phosphate + ATP <=> Adenosyl cobinamide phosphate + ADP + Orthophosphate (R06529, EC 6.3.1.10). Catalysed by cobalamin biosynthesis protein CobC: A458_07200; adenosylcobinamide-phosphate synthase: A458_07195.
5) Adenosyl cobinamide phosphate => Adenosine-GDP-cobinamide. Adenosyl cobinamide phosphate + GTP <=> Adenosine-GDP-cobinamide + Diphosphate (R05222, EC 2.7.7.62). Catalysed by adenosylcobinamide kinase / adenosylcobinamide-phosphate guanylyltransferase: cobU.
6) New starting compound: Dimethylbenzimidazole => N1-(5-Phospho-alpha-D-ribosyl)-5,6-dimethylbenzimidazole. Nicotinate D-ribonucleotide + Dimethylbenzimidazole <=> Nicotinate + N1-(5-Phospho-alpha-D-ribosyl)-5,6-dimethylbenzimidazole + H+ (R04148, EC 2.4.2.21). Catalysed by nicotinate-nucleotide--dimethylbenzimidazole phosphoribosyltransferase: cobT (A458_07215).
7) N1-(5-Phospho-alpha-D-ribosyl)-5,6-dimethylbenzimidazole => alpha-Ribazole. N1-(5-Phospho-alpha-D-ribosyl)-5,6-dimethylbenzimidazole + H2O <=> alpha-Ribazole + Orthophosphate (R04594, EC 3.1.3.73). Catalysed by alpha-ribazole phosphatase: A458_07220.
8) Adenosine-GDP-cobinamide + alpha-Ribazole => Cobamide coenzyme. Cobamide coenzyme + GMP <=> Adenosine-GDP-cobinamide + alpha-Ribazole (R05223, EC 2.7.8.26). Catalysed by adenosylcobinamide-GDP ribazoletransferase: cobS (A458_07225).

Siroheme biosynthesis, glutamyl-tRNA => siroheme (module M00846, complete in this genome):
1) L-Glutamyl-tRNA(Glu) => (S)-4-Amino-5-oxopentanoate. Reaction R04109 (hemA), as in step 2 of module M00121.
2) (S)-4-Amino-5-oxopentanoate => 5-Aminolevulinate. Reaction R02272 (A458_02725), as in step 3 of module M00121.
3) 5-Aminolevulinate => Porphobilinogen. Reaction R00036 (A458_18685), as in step 4 of module M00121.
4) Porphobilinogen => Hydroxymethylbilane. Reaction R00084 (hemC), as in step 5 of module M00121.
5) Hydroxymethylbilane => Uroporphyrinogen III. Reaction R03165 (A458_18760), as in step 6 of module M00121.
6) Uroporphyrinogen III => Precorrin 2. 2 S-Adenosyl-L-methionine + Uroporphyrinogen III <=> 2 S-Adenosyl-L-homocysteine + Precorrin 2 (R03194, EC 2.1.1.107). Catalysed by uroporphyrin-III C-methyltransferase / precorrin-2 dehydrogenase / sirohydrochlorin ferrochelatase: A458_09345; uroporphyrin-III C-methyltransferase: A458_03770, A458_12810; uroporphyrin-III C-methyltransferase: A458_18755.
7) Precorrin 2 => Sirohydrochlorin. Precorrin 2 + NAD+ <=> Sirohydrochlorin + NADH + H+ (R03947, EC 1.3.1.76). Catalysed by uroporphyrin-III C-methyltransferase / precorrin-2 dehydrogenase / sirohydrochlorin ferrochelatase: A458_09345.
8) Sirohydrochlorin => Siroheme. Siroheme + 2 H+ <=> Fe2+ + Sirohydrochlorin (R02864, EC 4.99.1.4). Catalysed by uroporphyrin-III C-methyltransferase / precorrin-2 dehydrogenase / sirohydrochlorin ferrochelatase: A458_09345.

Further reactions:
Cobyrinate => Cob(II)yrinate a,c diamide. Cobyrinate + 2 L-Glutamine + 2 ATP + 2 H2O <=> Cob(II)yrinate a,c diamide + 2 L-Glutamate + 2 ADP + 2 Orthophosphate (R05815, EC 6.3.5.11). Catalysed by cobyrinic acid a,c-diamide synthase: A458_07180.
Hydrogenobyrinate => Hydrogenobyrinate a,c diamide. Hydrogenobyrinate + 2 L-Glutamine + 2 ATP + 2 H2O <=> Hydrogenobyrinate a,c diamide + 2 Orthophosphate + 2 L-Glutamate + 2 ADP (R05224, EC 6.3.5.9). Catalysed by cobyrinic acid a,c-diamide synthase: A458_07180.
Coproporphyrin III => Fe-coproporphyrin III. Fe-coproporphyrin III + 2 H+ <=> Coproporphyrin III + Fe2+ (R11329, EC 4.99.1.9). Catalysed by protoporphyrin/coproporphyrin ferrochelatase: hemH.
Siroheme => 12,18-Didecarboxysiroheme. Siroheme <=> 12,18-Didecarboxysiroheme + 2 CO2 (R12000, EC 4.1.1.111). Catalysed by siroheme decarboxylase: A458_03815, A458_03820, A458_03825, A458_03830.
Cob(I)yrinate a,c diamide => Adenosyl cobyrinate a,c diamide. Cob(I)yrinate a,c diamide + ATP <=> Adenosyl cobyrinate a,c diamide + Triphosphate (R05220, EC 2.5.1.17). Catalysed by cob(I)alamin adenosyltransferase: A458_04880; cob(I)alamin adenosyltransferase: A458_07175.
Uroporphyrinogen I => Coproporphyrinogen I. Uroporphyrinogen I <=> Coproporphyrinogen I + 4 CO2 (R04972, EC 4.1.1.37). Catalysed by uroporphyrinogen decarboxylase: hemE.
Fe2+ => Fe3+. Oxygen + 4 Fe2+ + 4 H+ <=> 4 Fe3+ + 2 H2O (R00078, EC 1.16.3.1). Catalysed by bacterioferritin: A458_03345, A458_14515, A458_16295.
Heme => Heme O. Heme + H2O + trans,trans-Farnesyl diphosphate <=> Heme O + Diphosphate (R07411, EC 2.5.1.141). Catalysed by heme o synthase: A458_21360.
Heme O => Heme A. Heme O + H2O + 2 Acceptor <=> Heme A + 2 Reduced acceptor (R07412, EC 1.17.99.9). Catalysed by heme a synthase: A458_21355.
Heme => Biliverdin-IX-delta + Fe2+. Heme + 3 Reduced acceptor + 3 Oxygen <=> Biliverdin-IX-delta + CO + Fe2+ + 3 Acceptor + 3 H2O (R11816, EC 1.14.99.58). Catalysed by heme oxygenase (biliverdin-IX-beta and delta-forming): A458_04930.
Heme => Biliverdin-IX-beta + Fe2+. Heme + 3 Reduced acceptor + 3 Oxygen <=> Biliverdin-IX-beta + CO + Fe2+ + 3 Acceptor + 3 H2O (R11817, EC 1.14.99.58). Catalysed by heme oxygenase (biliverdin-IX-beta and delta-forming): A458_04930.
Dihydro-heme d1 => Heme d1. Dihydro-heme d1 + Acceptor <=> Heme d1 + Reduced acceptor (R12698). Catalysed by dihydro-heme d1 dehydrogenase: A458_03765.
Cob(I)alamin => Cobamide coenzyme. ATP + Cob(I)alamin <=> Triphosphate + Cobamide coenzyme (R01492, EC 2.5.1.17). Catalysed by cob(I)alamin adenosyltransferase: A458_04880; cob(I)alamin adenosyltransferase: A458_07175.
Cobinamide => Adenosyl cobinamide. ATP + Cobinamide <=> Triphosphate + Adenosyl cobinamide (R07268, EC 2.5.1.17). Catalysed by cob(I)alamin adenosyltransferase: A458_04880; cob(I)alamin adenosyltransferase: A458_07175.

Modules complete in this genome:
Heme biosynthesis, plants and bacteria, glutamate => heme (M00121)
Cobalamin biosynthesis, cobyrinate a,c-diamide => cobalamin (M00122)
Siroheme biosynthesis, glutamyl-tRNA => siroheme (M00846)
